Triacylglycerol biosynthesis in Volvox africanus

Class: Glycerolipid metabolism. Proteins placed by automatic annotation (unreviewed entries).

Other members. Genes: Vafri_11070 (A0A8J4BBM7)
